Organism: Trochodendron aralioides
Source: MapMan bin assignment (PLAZA 5.0)

Genes assigned to this bin (1):
- TAR376G0995

MapMan bin: Protein modification > phosphorylation > protein aspartate phosphatase superfamily > FCP phosphatase families > subcluster J phosphatase
Identifier: 18.4.26.1.8
Parent bin: Protein modification > phosphorylation > protein aspartate phosphatase superfamily > FCP phosphatase families
